A KEGG organism pathway
Organism: Oecophyllibacter saccharovorans (Prokaryotes > Bacteria > Alphaproteobacteria > Oecophyllibacter)
The steps and any description are KEGG's general ones. This genome's genes are matched to them by orthology.

## Reaction sequence 1 (genes listed for only part of it)
1) D-Galactose <=> alpha-D-Galactose (R10619, EC 5.1.3.3). Catalysed by aldose 1-epimerase: E3E11_07305, E3E11_02060.
2) alpha-D-Galactose => alpha-D-Galactose 1-phosphate. Reaction R01092. No gene is listed for this step.
3) alpha-D-Galactose 1-phosphate + UDP-glucose <=> UDP-alpha-D-galactose + D-Glucose 1-phosphate. Reaction R00955. No gene is listed for this step.
4) UDP-alpha-D-galactose <=> UDP-glucose. UDP-glucose <=> UDP-alpha-D-galactose (R00291, EC 5.1.3.2). Catalysed by UDP-glucose 4-epimerase: galE (E3E11_06260).

## Further reactions
- alpha-D-Glucose <=> alpha-D-Glucose 6-phosphate. ATP + alpha-D-Glucose <=> ADP + alpha-D-Glucose 6-phosphate (R01786, EC 2.7.1.2). Catalysed by glucokinase: glk (E3E11_08360).
- D-Glucose 1-phosphate <=> UDP-glucose. UTP + D-Glucose 1-phosphate <=> Diphosphate + UDP-glucose (R00289, EC 2.7.7.9). Catalysed by UTP--glucose-1-phosphate uridylyltransferase: galU (E3E11_00590).

## Compounds on the reference map, across all species
UDP-glucose; D-Glucose; UDP-alpha-D-galactose; D-Fructose 6-phosphate; Sucrose; D-Fructose; D-Glucose 1-phosphate; Glycerone phosphate; Glycerol; D-Glyceraldehyde 3-phosphate; D-Galactose; myo-Inositol; D-Mannose; Lactose; alpha-D-Glucose; alpha-D-Galactose 1-phosphate; Raffinose; D-Glyceraldehyde; alpha-D-Glucose 6-phosphate; D-Sorbitol; D-Tagatose; D-Galactonate; alpha-D-Galactose; D-Tagatose 6-phosphate; D-Galactose 6-phosphate; N-Acetyl-D-galactosamine; 2-Dehydro-3-deoxy-D-galactonate; alpha-D-Galactosyl-(1->3)-1D-myo-inositol; 2-Dehydro-3-deoxy-6-phospho-D-galactonate; Stachyose; Galactitol; D-Galactosamine; D-Galactono-1,5-lactone; D-Galactono-1,4-lactone; UDP-alpha-D-galactofuranose; D-Tagatose 1,6-bisphosphate; Lactose 6'-phosphate; Melibiitol; Epimelibiose; 3-beta-D-Galactosyl-sn-glycerol; Melibiose; D-Gal alpha 1->6D-Gal alpha 1->6D-Glucose; Galactan; Galactitol 1-phosphate; N-Acetyl-D-galactosamine 6-phosphate; D-Galactosamine 6-phosphate

The pathway described above: Galactose metabolism - Oecophyllibacter saccharovorans
KEGG pathway neh00052
Class: Metabolism > Carbohydrate metabolism

## Related pathways
- Glycolysis / Gluconeogenesis; Pentose phosphate pathway; Pentose and glucuronate interconversions; Fructose and mannose metabolism; Amino sugar and nucleotide sugar metabolism
